A KEGG organism pathway
Organism: Aminipila luticellarii (Prokaryotes > Bacteria > Clostridia > Aminipila)
Genes are placed on KEGG's reference pathway by orthology. The organism may not use every step.

Genes
- rpoB (EQM06_09980): DNA-directed RNA polymerase subunit beta [K03043; EC 2.7.7.6]
- rpoC (EQM06_09975): DNA-directed RNA polymerase subunit beta' [K03046; EC 2.7.7.6]
- EQM06_01900: DNA-directed RNA polymerase subunit alpha [K03040; EC 2.7.7.6]

The pathway described above: RNA polymerase - Aminipila luticellarii
KEGG pathway amij03020
Class: Genetic Information Processing > Transcription
